MapMan bin: Cellular respiration > oxidative phosphorylation > NADH dehydrogenase complex > non-core modules > component NduFS4
Species: Cucumis sativus L.
Database: MapMan bin assignment (PLAZA 5.0)
Identifier: 2.4.1.4.3
Parent bin: Cellular respiration > oxidative phosphorylation > NADH dehydrogenase complex > non-core modules

Genes assigned to this bin (2):
- CsaV3_2G026040
- CsaV3_6G044180
